Protein lipoylation via endogenous pathway in Rhodococcus erythropolis PR4

Class: Protein modification. Proteins placed by automatic annotation (unreviewed entries).

Sub-pathway: protein N(6)-(lipoyl)lysine from octanoyl-[acyl-carrier-protein]
Step 1 of 2: lipoyl(octanoyl) transferase (EC 2.3.1.181). Genes: lipB (RER_36190, C1A142)
  octanoyl-[ACP] + L-lysyl-[protein] = N(6)-octanoyl-L-lysyl-[protein] + holo-[ACP] + H(+) [RHEA:17665]
Step 2 of 2: lipoyl synthase (EC 2.8.1.8). Genes: lipA (RER_36200, C1A143)
  [[Fe-S] cluster scaffold protein carrying a second [4Fe-4S](2+) cluster] + N(6)-octanoyl-L-lysyl-[protein] + 2 oxidized [2Fe-2S]-[ferredoxin] + 2 S-adenosyl-L-methionine + 4 H(+) = [[Fe-S] cluster scaffold protein] + N(6)-[(R)-dihydrolipoyl]-L-lysyl-[protein] + 4 Fe(3+) + 2 hydrogen sulfide + 2 5'-deoxyadenosine + 2 L-methionine + 2 reduced [2Fe-2S]-[ferredoxin] [RHEA:16585]
